MapMan bin: Nucleotide metabolism > deoxynucleotides > biosynthesis
Species: Solanum lycopersicum
Database: MapMan bin assignment (PLAZA 5.0)
Identifier: 6.3.1
Parent bin: Nucleotide metabolism > deoxynucleotides
Child terms with annotated genes: Nucleotide metabolism > deoxynucleotides > biosynthesis > ribonucleoside-diphosphate reductase heterodimer (4); Nucleotide metabolism > deoxynucleotides > biosynthesis > thymidylate synthase (1)

Nucleotide metabolism > deoxynucleotides > biosynthesis > ribonucleoside-diphosphate reductase heterodimer (4):
LOC101249065 LOC101261156 LOC101263997 LOC101268630

Nucleotide metabolism > deoxynucleotides > biosynthesis > thymidylate synthase (1):
LOC101267455
